Organism: Jatropha curcas
Source: PlantRegMap (part 2 of 2)
Method: promoter scan with the factor's binding motif, no further support

Genes with the motif in their promoter, continued:
Jcr4S09111.20, Jcr4S09158.30, Jcr4S09168.10, Jcr4S09175.20, Jcr4S09181.10, Jcr4S09189.10, Jcr4S09209.40, Jcr4S09237.20, Jcr4S09276.10, Jcr4S09286.30, Jcr4S09287.10, Jcr4S09290.10, Jcr4S09303.10, Jcr4S09313.10, Jcr4S09315.30, Jcr4S09352.60, Jcr4S09356.40, Jcr4S09363.20, Jcr4S09376.30, Jcr4S09377.20, Jcr4S09388.10, Jcr4S09396.10, Jcr4S09397.40, Jcr4S09399.20, Jcr4S09408.60,
Jcr4S09408.70, Jcr4S09414.10, Jcr4S09414.20, Jcr4S09423.20, Jcr4S09442.50, Jcr4S09444.10, Jcr4S09449.10, Jcr4S09451.30, Jcr4S09451.40, Jcr4S09456.10, Jcr4S09458.10, Jcr4S09458.20, Jcr4S09472.10, Jcr4S09474.20, Jcr4S09481.20, Jcr4S09486.20, Jcr4S09490.40, Jcr4S09497.20, Jcr4S09528.20, Jcr4S09539.30, Jcr4S09548.10, Jcr4S09551.10, Jcr4S09577.20, Jcr4S09586.30, Jcr4S09589.20,
Jcr4S09590.20, Jcr4S09594.10, Jcr4S09600.20, Jcr4S09601.10, Jcr4S09616.10, Jcr4S09678.20, Jcr4S09689.30, Jcr4S09695.20, Jcr4S09705.40, Jcr4S09725.10, Jcr4S09725.20, Jcr4S09728.50, Jcr4S09734.20, Jcr4S09743.30, Jcr4S09751.10, Jcr4S09756.30, Jcr4S09759.10, Jcr4S09792.10, Jcr4S09797.20, Jcr4S09804.20, Jcr4S09810.10, Jcr4S09816.10, Jcr4S09826.10, Jcr4S09840.10, Jcr4S09844.20,
Jcr4S09855.10, Jcr4S09855.30, Jcr4S09857.50, Jcr4S09864.40, Jcr4S09873.20, Jcr4S09873.30, Jcr4S09873.50, Jcr4S09874.20, Jcr4S09877.40, Jcr4S09917.10, Jcr4S09922.30, Jcr4S09929.10, Jcr4S10046.20, Jcr4S10077.10, Jcr4S10149.10, Jcr4S10156.10, Jcr4S10164.10, Jcr4S10176.30, Jcr4S10216.10, Jcr4S10216.20, Jcr4S10232.20, Jcr4S10244.10, Jcr4S10245.10, Jcr4S10263.10, Jcr4S10304.10,
Jcr4S10362.10, Jcr4S10376.10, Jcr4S10387.10, Jcr4S10391.10, Jcr4S10428.20, Jcr4S10472.10, Jcr4S10491.10, Jcr4S10509.10, Jcr4S10519.40, Jcr4S10519.50, Jcr4S10524.10, Jcr4S10529.30, Jcr4S10542.10, Jcr4S10589.10, Jcr4S10642.10, Jcr4S10656.20, Jcr4S10688.10, Jcr4S10695.10, Jcr4S10697.10, Jcr4S10701.10, Jcr4S10748.20, Jcr4S10762.30, Jcr4S10773.10, Jcr4S10787.10, Jcr4S10787.20,
Jcr4S10793.30, Jcr4S10807.10, Jcr4S10812.20, Jcr4S10823.20, Jcr4S10829.10, Jcr4S10857.10, Jcr4S10865.10, Jcr4S10871.20, Jcr4S10896.10, Jcr4S10919.10, Jcr4S10926.30, Jcr4S10945.10, Jcr4S10971.40, Jcr4S10981.30, Jcr4S10984.10, Jcr4S10989.10, Jcr4S11001.10, Jcr4S11014.30, Jcr4S11028.20, Jcr4S11028.30, Jcr4S11042.30, Jcr4S11046.30, Jcr4S11048.20, Jcr4S11055.60, Jcr4S11055.80,
Jcr4S11089.20, Jcr4S11112.10, Jcr4S11114.10, Jcr4S11117.10, Jcr4S11126.10, Jcr4S11133.20, Jcr4S11136.20, Jcr4S11147.20, Jcr4S11147.30, Jcr4S11165.20, Jcr4S11184.30, Jcr4S11186.10, Jcr4S11190.30, Jcr4S11201.20, Jcr4S11221.10, Jcr4S11225.10, Jcr4S11225.20, Jcr4S11235.10, Jcr4S11255.10, Jcr4S11265.30, Jcr4S11265.40, Jcr4S11267.10, Jcr4S11280.10, Jcr4S11314.40, Jcr4S11325.20,
Jcr4S11325.30, Jcr4S11326.10, Jcr4S11329.10, Jcr4S11334.10, Jcr4S11335.10, Jcr4S11363.20, Jcr4S11366.10, Jcr4S11401.20, Jcr4S11410.30, Jcr4S11410.40, Jcr4S11449.10, Jcr4S11458.10, Jcr4S11461.10, Jcr4S11461.20, Jcr4S11466.10, Jcr4S11507.30, Jcr4S11516.30, Jcr4S11517.10, Jcr4S11577.20, Jcr4S11579.20, Jcr4S11589.10, Jcr4S11591.30, Jcr4S11591.40, Jcr4S11606.40, Jcr4S11620.10,
Jcr4S11622.10, Jcr4S11633.20, Jcr4S11643.10, Jcr4S11697.10, Jcr4S11719.30, Jcr4S11748.10, Jcr4S11758.20, Jcr4S11821.10, Jcr4S11885.10, Jcr4S11932.10, Jcr4S12122.10, Jcr4S12180.10, Jcr4S12254.20, Jcr4S12339.20, Jcr4S12432.20, Jcr4S12532.10, Jcr4S12533.20, Jcr4S12554.20, Jcr4S12580.10, Jcr4S12596.10, Jcr4S12644.10, Jcr4S12667.20, Jcr4S12719.10, Jcr4S12750.20, Jcr4S12756.10,
Jcr4S12766.10, Jcr4S12782.10, Jcr4S12801.10, Jcr4S12834.30, Jcr4S12842.10, Jcr4S12842.20, Jcr4S12847.20, Jcr4S12861.10, Jcr4S12864.20, Jcr4S12873.20, Jcr4S12890.10, Jcr4S12903.10, Jcr4S12927.10, Jcr4S12959.40, Jcr4S12966.20, Jcr4S12971.10, Jcr4S12981.10, Jcr4S12983.20, Jcr4S12990.10, Jcr4S13005.10, Jcr4S13027.10, Jcr4S13048.10, Jcr4S13051.10, Jcr4S13051.20, Jcr4S13063.30,
Jcr4S13079.10, Jcr4S13079.20, Jcr4S13112.10, Jcr4S13113.20, Jcr4S13113.30, Jcr4S13131.10, Jcr4S13133.10, Jcr4S13162.20, Jcr4S13163.30, Jcr4S13170.40, Jcr4S13171.10, Jcr4S13171.20, Jcr4S13172.10, Jcr4S13174.10, Jcr4S13179.20, Jcr4S13180.20, Jcr4S13180.30, Jcr4S13209.20, Jcr4S13215.20, Jcr4S13234.20, Jcr4S13236.10, Jcr4S13250.10, Jcr4S13252.20, Jcr4S13297.10, Jcr4S13321.20,
Jcr4S13332.10, Jcr4S13349.10, Jcr4S13351.10, Jcr4S13352.20, Jcr4S13352.30, Jcr4S13360.30, Jcr4S13375.10, Jcr4S13375.20, Jcr4S13380.10, Jcr4S13394.20, Jcr4S13403.20, Jcr4S13448.10, Jcr4S13474.10, Jcr4S13487.10, Jcr4S13516.20, Jcr4S13516.30, Jcr4S13531.10, Jcr4S13532.20, Jcr4S13532.30, Jcr4S13533.10, Jcr4S13537.30, Jcr4S13545.20, Jcr4S13581.10, Jcr4S13581.20, Jcr4S13581.30,
Jcr4S13584.10, Jcr4S13643.30, Jcr4S13643.40, Jcr4S13694.20, Jcr4S13695.20, Jcr4S13719.20, Jcr4S13722.10, Jcr4S13761.20, Jcr4S13764.50, Jcr4S13767.10, Jcr4S13767.20, Jcr4S13784.10, Jcr4S13793.30, Jcr4S13805.10, Jcr4S13806.20, Jcr4S13811.20, Jcr4S13837.10, Jcr4S13849.20, Jcr4S13850.10, Jcr4S13851.30, Jcr4S13859.20, Jcr4S13883.20, Jcr4S13891.10, Jcr4S13905.40, Jcr4S13922.10,
Jcr4S14003.10, Jcr4S14027.10, Jcr4S14032.10, Jcr4S14076.10, Jcr4S14105.10, Jcr4S14121.10, Jcr4S14131.20, Jcr4S14135.10, Jcr4S14157.10, Jcr4S14168.10, Jcr4S14188.10, Jcr4S14189.10, Jcr4S14196.10, Jcr4S14196.20, Jcr4S14203.10, Jcr4S14208.10, Jcr4S14233.30, Jcr4S14272.10, Jcr4S14296.10, Jcr4S14327.10, Jcr4S14380.10, Jcr4S14420.30, Jcr4S14422.30, Jcr4S14443.10, Jcr4S14461.30,
Jcr4S14464.10, Jcr4S14535.10, Jcr4S14582.10, Jcr4S14598.30, Jcr4S14610.10, Jcr4S14624.20, Jcr4S14650.10, Jcr4S14655.10, Jcr4S14674.20, Jcr4S14684.10, Jcr4S14735.10, Jcr4S14768.10, Jcr4S14810.10, Jcr4S14820.10, Jcr4S14821.10, Jcr4S14868.10, Jcr4S14891.10, Jcr4S14895.10, Jcr4S14981.10, Jcr4S14990.10, Jcr4S15036.10, Jcr4S15060.10, Jcr4S15065.10, Jcr4S15071.10, Jcr4S15102.10,
Jcr4S15179.10, Jcr4S15194.10, Jcr4S15198.10, Jcr4S15215.10, Jcr4S15272.10, Jcr4S15319.10, Jcr4S15401.10, Jcr4S15426.10, Jcr4S15458.10, Jcr4S15464.20, Jcr4S15473.10, Jcr4S15496.20, Jcr4S15531.10, Jcr4S15542.10, Jcr4S15725.20, Jcr4S15777.10, Jcr4S15819.20, Jcr4S15841.10, Jcr4S15872.10, Jcr4S15880.20, Jcr4S15883.50, Jcr4S15884.10, Jcr4S15884.20, Jcr4S15895.10, Jcr4S15928.20,
Jcr4S15943.30, Jcr4S15989.10, Jcr4S15992.20, Jcr4S15992.30, Jcr4S16009.10, Jcr4S16018.20, Jcr4S16026.20, Jcr4S16047.20, Jcr4S16048.30, Jcr4S16052.30, Jcr4S16055.10, Jcr4S16059.20, Jcr4S16068.10, Jcr4S16080.20, Jcr4S16082.40, Jcr4S16082.50, Jcr4S16085.10, Jcr4S16086.20, Jcr4S16088.10, Jcr4S16099.30, Jcr4S16159.10, Jcr4S16169.20, Jcr4S16183.10, Jcr4S16219.20, Jcr4S16231.10,
Jcr4S16243.20, Jcr4S16247.30, Jcr4S16294.30, Jcr4S16313.10, Jcr4S16328.10, Jcr4S16371.10, Jcr4S16375.10, Jcr4S16376.10, Jcr4S16387.30, Jcr4S16403.20, Jcr4S16405.10, Jcr4S16423.10, Jcr4S16457.20, Jcr4S16462.10, Jcr4S16468.10, Jcr4S16470.10, Jcr4S16470.20, Jcr4S16472.10, Jcr4S16474.10, Jcr4S16522.10, Jcr4S16556.10, Jcr4S16560.60, Jcr4S16560.70, Jcr4S16567.10, Jcr4S16574.10,
Jcr4S16594.10, Jcr4S16605.10, Jcr4S16616.10, Jcr4S16623.20, Jcr4S16645.20, Jcr4S16653.20, Jcr4S16670.10, Jcr4S16687.20, Jcr4S16706.40, Jcr4S16722.10, Jcr4S16726.20, Jcr4S16731.10, Jcr4S16731.20, Jcr4S16739.30, Jcr4S16743.10, Jcr4S16746.10, Jcr4S16780.20, Jcr4S16813.20, Jcr4S16816.10, Jcr4S16826.20, Jcr4S16832.10, Jcr4S16845.20, Jcr4S16892.20, Jcr4S16897.20, Jcr4S16908.20,
Jcr4S16943.10, Jcr4S16951.20, Jcr4S16959.20, Jcr4S16969.20, Jcr4S16994.30, Jcr4S17014.20, Jcr4S17014.30, Jcr4S17020.10, Jcr4S17025.30, Jcr4S17027.20, Jcr4S17036.10, Jcr4S17038.10, Jcr4S17195.20, Jcr4S17222.20, Jcr4S17254.10, Jcr4S17355.10, Jcr4S17406.10, Jcr4S17454.10, Jcr4S17499.20, Jcr4S17530.30, Jcr4S17571.20, Jcr4S17704.10, Jcr4S17807.10, Jcr4S17857.10, Jcr4S18020.10,
Jcr4S18041.10, Jcr4S18076.10, Jcr4S18086.10, Jcr4S18087.10, Jcr4S18134.10, Jcr4S18153.10, Jcr4S18231.10, Jcr4S18274.10, Jcr4S18314.10, Jcr4S18378.20, Jcr4S18400.10, Jcr4S18409.10, Jcr4S18427.10, Jcr4S18470.10, Jcr4S18519.10, Jcr4S18581.10, Jcr4S18629.10, Jcr4S18647.10, Jcr4S18651.10, Jcr4S18657.10, Jcr4S18671.20, Jcr4S18677.10, Jcr4S18696.10, Jcr4S18751.10, Jcr4S18762.10,
Jcr4S18805.10, Jcr4S18860.10, Jcr4S18863.10, Jcr4S18921.20, Jcr4S18955.10, Jcr4S19040.10, Jcr4S19277.10, Jcr4S19304.10, Jcr4S19351.10, Jcr4S19367.10, Jcr4S19371.10, Jcr4S19410.20, Jcr4S19445.10, Jcr4S19466.10, Jcr4S19596.10, Jcr4S19683.10, Jcr4S19688.20, Jcr4S19702.10, Jcr4S19703.20, Jcr4S19706.10, Jcr4S19731.20, Jcr4S19819.10, Jcr4S19928.10, Jcr4S19982.40, Jcr4S20012.10,
Jcr4S20032.40, Jcr4S20041.20, Jcr4S20042.10, Jcr4S20045.10, Jcr4S20045.30, Jcr4S20093.10, Jcr4S20097.10, Jcr4S20097.20, Jcr4S20098.30, Jcr4S20118.20, Jcr4S20153.10, Jcr4S20167.20, Jcr4S20172.10, Jcr4S20187.10, Jcr4S20217.10, Jcr4S20219.10, Jcr4S20220.20, Jcr4S20231.20, Jcr4S20254.10, Jcr4S20271.10, Jcr4S20278.10, Jcr4S20279.20, Jcr4S20280.10, Jcr4S20286.30, Jcr4S20288.10,
Jcr4S20338.20, Jcr4S20341.30, Jcr4S20343.10, Jcr4S20356.20, Jcr4S20357.30, Jcr4S20363.10, Jcr4S20365.20, Jcr4S20378.20, Jcr4S20395.10, Jcr4S20415.10, Jcr4S20415.20, Jcr4S20418.20, Jcr4S20424.10, Jcr4S20453.10, Jcr4S20467.10, Jcr4S20479.30, Jcr4S20484.10, Jcr4S20521.30, Jcr4S20522.20, Jcr4S20530.20, Jcr4S20546.30, Jcr4S20629.10, Jcr4S20635.20, Jcr4S20659.10, Jcr4S20667.10,
Jcr4S20675.10, Jcr4S20682.10, Jcr4S20733.10, Jcr4S20737.60, Jcr4S20743.10, Jcr4S20746.10, Jcr4S20775.40, Jcr4S20776.10, Jcr4S20794.20, Jcr4S20847.20, Jcr4S20851.10, Jcr4S20869.10, Jcr4S20871.20, Jcr4S20875.10, Jcr4S21018.10, Jcr4S21022.10, Jcr4S21025.10, Jcr4S21042.10, Jcr4S21060.10, Jcr4S21097.10, Jcr4S21119.10, Jcr4S21129.10, Jcr4S21137.10, Jcr4S21142.10, Jcr4S21168.30,
Jcr4S21168.40, Jcr4S21208.10, Jcr4S21227.10, Jcr4S21237.10, Jcr4S21260.40, Jcr4S21267.10, Jcr4S21269.20, Jcr4S21286.10, Jcr4S21287.20, Jcr4S21292.20, Jcr4S21293.10, Jcr4S21299.10, Jcr4S21302.30, Jcr4S21307.10, Jcr4S21315.10, Jcr4S21358.20, Jcr4S21358.30, Jcr4S21372.20, Jcr4S21399.30, Jcr4S21404.10, Jcr4S21404.30, Jcr4S21407.10, Jcr4S21443.10, Jcr4S21443.20, Jcr4S21465.30,
Jcr4S21493.20, Jcr4S21493.30, Jcr4S21508.20, Jcr4S21513.10, Jcr4S21515.10, Jcr4S21535.40, Jcr4S21567.30, Jcr4S21576.30, Jcr4S21583.10, Jcr4S21599.10, Jcr4S21616.10, Jcr4S21738.20, Jcr4S21905.10, Jcr4S21916.10, Jcr4S22071.10, Jcr4S22095.10, Jcr4S22120.10, Jcr4S22206.10, Jcr4S22400.10, Jcr4S22412.10, Jcr4S22461.10, Jcr4S22575.10, Jcr4S22602.10, Jcr4S22729.10, Jcr4S22777.10,
Jcr4S22859.10, Jcr4S22912.10, Jcr4S22921.10, Jcr4S23024.10, Jcr4S23097.10, Jcr4S23614.10, Jcr4S23656.10, Jcr4S23701.10, Jcr4S23718.10, Jcr4S23724.10, Jcr4S23737.10, Jcr4S23822.10, Jcr4S23844.10, Jcr4S23924.10, Jcr4S23938.10, Jcr4S24171.30, Jcr4S24198.10, Jcr4S24556.10, Jcr4S24716.10, Jcr4S24804.10, Jcr4S24812.10, Jcr4S24833.10, Jcr4S24862.10, Jcr4S24891.10, Jcr4S24897.10,
Jcr4S24911.10, Jcr4S24993.30, Jcr4S24999.10, Jcr4S25016.10, Jcr4S25022.10, Jcr4S25024.20, Jcr4S25079.10, Jcr4S25168.10, Jcr4S25187.10, Jcr4S25192.10, Jcr4S25204.10, Jcr4S25255.10, Jcr4S25277.10, Jcr4S25372.10, Jcr4S25372.20, Jcr4S25376.10, Jcr4S25441.20, Jcr4S25463.10, Jcr4S25476.40, Jcr4S25493.10, Jcr4S25548.10, Jcr4S25644.20, Jcr4S25684.10, Jcr4S25740.10, Jcr4S25753.10,
Jcr4S25809.10, Jcr4S25840.10, Jcr4S25840.20, Jcr4S25853.20, Jcr4S25900.30, Jcr4S25928.10, Jcr4S25945.10, Jcr4S25948.10, Jcr4S25949.10, Jcr4S25951.20, Jcr4S25955.20, Jcr4S25986.10, Jcr4S25988.30, Jcr4S26014.10, Jcr4S26026.30, Jcr4S26043.10, Jcr4S26055.10, Jcr4S26056.10, Jcr4S26061.10, Jcr4S26136.10, Jcr4S26136.30, Jcr4S26157.10, Jcr4S26164.30, Jcr4S26244.10, Jcr4S26248.10,
Jcr4S26316.10, Jcr4S26364.10, Jcr4S26377.10, Jcr4S26381.20, Jcr4S26396.10, Jcr4S26403.30, Jcr4S26405.10, Jcr4S26439.10, Jcr4S26469.20, Jcr4S26480.10, Jcr4S26555.20, Jcr4S26565.30, Jcr4S26565.40, Jcr4S26566.20, Jcr4S26568.20, Jcr4S26590.20, Jcr4S26598.10, Jcr4S26623.10, Jcr4S26638.10, Jcr4S26679.10, Jcr4S26685.10, Jcr4S26704.30, Jcr4S26704.60, Jcr4S26717.30, Jcr4S26781.10,
Jcr4S26786.30, Jcr4S26796.30, Jcr4S26802.20, Jcr4S26810.20, Jcr4S26842.10, Jcr4S26844.10, Jcr4S26863.30, Jcr4S26888.10, Jcr4S26892.10, Jcr4S26892.20, Jcr4S26913.20, Jcr4S26914.10, Jcr4S26918.10, Jcr4S26922.20, Jcr4S26925.10, Jcr4S26925.20, Jcr4S26926.10, Jcr4S26942.10, Jcr4S26953.10, Jcr4S26969.10, Jcr4S26978.10, Jcr4S26984.20, Jcr4S26998.20, Jcr4S27026.10, Jcr4S27030.10,
Jcr4S27035.20, Jcr4S27065.20, Jcr4S27075.30, Jcr4S27083.10, Jcr4S27090.20, Jcr4S27091.10, Jcr4S27099.30, Jcr4S27146.30, Jcr4S27172.20, Jcr4S27178.10, Jcr4S27179.20, Jcr4S27223.10, Jcr4S27234.10, Jcr4S27235.10, Jcr4S27235.20, Jcr4S27243.10, Jcr4S27277.30, Jcr4S27293.20, Jcr4S27313.10, Jcr4S27328.10, Jcr4S27373.20, Jcr4S27392.10, Jcr4S27409.10, Jcr4S27420.10, Jcr4S27431.10,
Jcr4S27431.20, Jcr4S27448.10, Jcr4S27460.10, Jcr4S27533.10, Jcr4S27554.20, Jcr4S27610.10, Jcr4S27636.20, Jcr4S27694.10, Jcr4S27783.10, Jcr4S27783.20, Jcr4S27794.20, Jcr4S27815.10, Jcr4S27862.30, Jcr4S27862.40, Jcr4S27876.40, Jcr4S27921.10, Jcr4S27925.20, Jcr4S27965.20, Jcr4S28018.10, Jcr4S28018.20, Jcr4S28044.10, Jcr4S28079.20, Jcr4S28097.10, Jcr4S28127.10, Jcr4S28157.10,
Jcr4S28162.10, Jcr4S28176.20, Jcr4S28210.10, Jcr4S28231.10, Jcr4S28244.10, Jcr4S28245.10, Jcr4S28299.10, Jcr4S28306.10, Jcr4S28314.20, Jcr4S28320.10, Jcr4S28329.10, Jcr4S28367.20, Jcr4S28380.10, Jcr4S28385.10, Jcr4S28422.10, Jcr4S28423.20, Jcr4S28452.20, Jcr4S28458.10, Jcr4S28458.20, Jcr4S28466.10, Jcr4S28490.10, Jcr4S28496.10, Jcr4S28505.20, Jcr4S28526.30, Jcr4S28536.10,
Jcr4S28543.10, Jcr4S28549.10, Jcr4S28561.10, Jcr4S28562.20, Jcr4S28564.20, Jcr4S28564.30, Jcr4S28606.10, Jcr4S28652.30, Jcr4S28665.20, Jcr4S28665.30, Jcr4U28727.10, Jcr4U28797.10, Jcr4U28836.10, Jcr4U28840.10, Jcr4U28848.10, Jcr4U28849.10, Jcr4U28884.10, Jcr4U28892.20, Jcr4U28893.10, Jcr4U28899.10, Jcr4U28917.30, Jcr4U28941.10, Jcr4U28958.10, Jcr4U28960.30, Jcr4U28974.30,
Jcr4U28989.30, Jcr4U29007.10, Jcr4U29015.20, Jcr4U29020.10, Jcr4U29029.20, Jcr4U29030.10, Jcr4U29042.10, Jcr4U29080.10, Jcr4U29086.10, Jcr4U29119.20, Jcr4U29121.10, Jcr4U29152.10, Jcr4U29165.10, Jcr4U29179.30, Jcr4U29191.10, Jcr4U29195.20, Jcr4U29208.10, Jcr4U29214.10, Jcr4U29232.10, Jcr4U29244.10, Jcr4U29249.10, Jcr4U29290.20, Jcr4U29349.10, Jcr4U29353.30, Jcr4U29356.10,
Jcr4U29371.10, Jcr4U29391.20, Jcr4U29433.10, Jcr4U29442.20, Jcr4U29443.20, Jcr4U29443.30, Jcr4U29459.10, Jcr4U29476.10, Jcr4U29495.10, Jcr4U29532.10, Jcr4U29564.10, Jcr4U29583.10, Jcr4U29599.10, Jcr4U29620.10, Jcr4U29620.20, Jcr4U29648.10, Jcr4U29651.10, Jcr4U29702.10, Jcr4U29708.20, Jcr4U29709.10, Jcr4U29710.10, Jcr4U29731.10, Jcr4U29744.10, Jcr4U29764.10, Jcr4U29829.10,
Jcr4U29883.20, Jcr4U29911.10, Jcr4U29915.10, Jcr4U29923.10, Jcr4U29929.30, Jcr4U29935.20, Jcr4U29971.10, Jcr4U30000.10, Jcr4U30006.20, Jcr4U30075.10, Jcr4U30089.10, Jcr4U30174.10, Jcr4U30192.10, Jcr4U30239.10, Jcr4U30268.10, Jcr4U30270.10, Jcr4U30281.10, Jcr4U30318.10, Jcr4U30318.20, Jcr4U30318.30, Jcr4U30358.10, Jcr4U30393.10, Jcr4U30420.10, Jcr4U30452.10, Jcr4U30507.30,
Jcr4U30532.10, Jcr4U30561.10, Jcr4U30582.10, Jcr4U30589.10, Jcr4U30601.10, Jcr4U30605.10, Jcr4U30615.10, Jcr4U30617.10, Jcr4U30631.10, Jcr4U30642.10, Jcr4U30655.20, Jcr4U30658.10, Jcr4U30756.20, Jcr4U30777.10, Jcr4U30830.20, Jcr4U30887.10, Jcr4U30891.10, Jcr4U30897.10, Jcr4U30916.20, Jcr4U30945.20, Jcr4U30967.10, Jcr4U31025.20, Jcr4U31036.20, Jcr4U31046.10, Jcr4U31048.10,
Jcr4U31137.10, Jcr4U31138.30, Jcr4U31166.10, Jcr4U31180.20, Jcr4U31181.20, Jcr4U31184.20, Jcr4U31186.20, Jcr4U31209.10, Jcr4U31212.10, Jcr4U31240.20, Jcr4U31270.20, Jcr4U31288.10, Jcr4U31340.10, Jcr4U31398.20, Jcr4U31424.10, Jcr4U31488.20, Jcr4U31494.10, Jcr4U31498.10, Jcr4U31515.10, Jcr4U31526.10, Jcr4U31552.10, Jcr4U31565.10, Jcr4U31627.10, Jcr4U31678.10, Jcr4U31681.10,
Jcr4U31689.10, Jcr4U31783.10, Jcr4U31851.20, Jcr4U31944.10, Jcr4U32045.10, Jcr4U32128.20, Jcr4U32151.10, Jcr4U32164.20, Jcr4U32245.10, Jcr4U32317.10, Jcr4U32330.10, Jcr4U32333.10, Jcr4U32356.10, Jcr4U32373.10, Jcr4U32380.10, Jcr4U32420.10, Jcr4U32593.10, Jcr4U32623.10, Jcr4U32643.10, Jcr4U32700.10, Jcr4U32805.10, Jcr4U32850.10, Jcr4U32951.10, Jcr4U33045.10, Jcr4U33047.20,
Jcr4U33108.10, Jcr4U33232.10, Jcr4U33253.10, Jcr4U33302.10, Jcr4U33332.10, Jcr4U33343.10, Jcr4U33347.10, Jcr4U33364.10, Jcr4U33372.20, Jcr4U33392.10, Jcr4U33415.10, Jcr4U33420.10, Jcr4U33421.10, Jcr4U33447.10, Jcr4U33481.10, Jcr4U33481.20, Jcr4U33490.10, Jcr4U33492.10, Jcr4U33497.10, Jcr4U33499.10, Jcr4U33527.10, Jcr4U33530.10, Jcr4U33552.10, Jcr4U33603.10, Jcr4U33751.10,
Jcr4U33859.10, Jcr4U33897.10, Jcr4U34133.10, Jcr4U34292.10, Jcr4U34294.10, Jcr4U34299.10, Jcr4U34306.10, Jcr4U34309.10, Jcr4U34322.10, Jcr4U34326.10, Jcr4U34328.10, Jcr4U34344.10, Jcr4U34353.10, Jcr4U34362.10, Jcr4U34372.10, Jcr4U34373.10, Jcr4U34382.10, Jcr4U34386.10, Jcr4U34404.10, Jcr4U34419.10, Jcr4U34421.10, Jcr4U34445.10, Jcr4U34451.10, Jcr4U34485.10, Jcr4U34502.10,
Jcr4U34518.10, Jcr4U34524.10, Jcr4U34538.10, Jcr4U34546.10, Jcr4U34567.10, Jcr4U34570.10, Jcr4U34579.10, Jcr4U34587.10, Jcr4U34590.10, Jcr4U34601.10, Jcr4U34659.10, Jcr4U34660.10, Jcr4U34707.10, Jcr4U34711.10, Jcr4U34724.10, Jcr4U34728.10, Jcr4U34738.10, Jcr4U34740.10, Jcr4U34778.10, Jcr4U34809.10, Jcr4U34936.10, Jcr4U34936.20, Jcr4U34965.10, Jcr4U34970.10, Jcr4U34994.10,
Jcr4U35119.10, Jcr4U35357.10, Jcr4U35424.10, Jcr4U35633.10, Jcr4U35729.10, Jcr4U36164.10, Jcr4U36196.10, Jcr4U36273.10, Jcr4U36286.10, Jcr4U36339.10, Jcr4U36467.10, Jcr4U36587.10, Jcr4U36621.10, Jcr4U37205.10, Jcr4U37236.10, Jcr4U37261.10, Jcr4U37335.10, Jcr4U37411.10, Jcr4U37489.10, Jcr4U37718.10, Jcr4U37748.30, Jcr4U37814.10, Jcr4U38046.10, Jcr4U38769.10, Jcr4U39068.10

Regulon: Jcr4S13987.10 targets
